L-methionine biosynthesis via salvage pathway in Desulfosporosinus orientis DSM 765

Class: Amino-acid biosynthesis. Proteins placed by automatic annotation (unreviewed entries).

Sub-pathway: L-methionine from S-methyl-5-thio-alpha-D-ribose 1-phosphate
Step 1 of 6: S-methyl-5-thioribose-1-phosphate isomerase (EC 5.3.1.23). Genes: mtnA (Desor_4694, G7WEC2)
  5-(methylsulfanyl)-alpha-D-ribose 1-phosphate = 5-(methylsulfanyl)-D-ribulose 1-phosphate [RHEA:19989]
